Peptidyl-diphthamide biosynthesis in Camelus dromedarius

Class: Protein modification. Proteins placed by automatic annotation (unreviewed entries).

Member: diphthine--ammonia ligase (EC 6.3.1.14). Genes: Cadr_000005547 (A0A5N4E470)
  diphthine-[translation elongation factor 2] + NH4(+) + ATP = diphthamide-[translation elongation factor 2] + AMP + diphosphate + H(+) [RHEA:19753]
Member: 2-(3-amino-3-carboxypropyl)histidine synthase (EC 2.5.1.108). Genes: Cadr_000019458 (A0A5N4D1H0)
  L-histidyl-[translation elongation factor 2] + S-adenosyl-L-methionine = 2-[(3S)-amino-3-carboxypropyl]-L-histidyl-[translation elongation factor 2] + S-methyl-5'-thioadenosine + H(+) [RHEA:36783]
Member: diphthine methyl ester synthase (EC 2.1.1.314). Genes: Cadr_000010791 (A0A5N4DUZ9)
  2-[(3S)-amino-3-carboxypropyl]-L-histidyl-[translation elongation factor 2] + 4 S-adenosyl-L-methionine = diphthine methyl ester-[translation elongation factor 2] + 4 S-adenosyl-L-homocysteine + 3 H(+) [RHEA:42652]
Other members. Genes: Cadr_000013794 (A0A5N4DAY2)
